Fatty acid beta-oxidation in Streptomyces nodosus

Class: Lipid metabolism. Proteins placed by automatic annotation (unreviewed entries).

Member: 3-hydroxyacyl-CoA dehydrogenase (EC 1.1.1.35). Genes: SNOD_28570 (A0A0B5DII9), SNOD_25735 (A0A0B5DIK6)
  a (3S)-3-hydroxyacyl-CoA + NAD(+) = a 3-oxoacyl-CoA + NADH + H(+) [RHEA:22432]
